EMBL GEMs Pseudomonas marincola JCM 14761: Carbohydrates and related molecules
Organism: Pseudomonas marincola JCM 14761
6 reactions and 5 genes.
The model file names no subsystems; reactions are grouped by the subsystem or pathway that their identifiers have in BiGG, VMH, KEGG or MetaCyc, so a group may be only a fragment of its pathway.

1. Aldehyde dehydrogenase  propanal  NAD (ALDD3)
   H2O + NAD+ + Propanal => 2 H+ + NADH + Propionate (n-C3:0)  (cytosol)
   Genes: WP_090510815.1

2. FORAMD, EC 3.5.1.49
   H2O + Formamide => Formate + Ammonium  (cytosol)
   Genes: WP_090511452.1

3. Galactarate dehydratase (GALCTD_1), EC 4.2.1.42
   D Galactarate => H2O + 5 Dehydro 4 deoxy D glucarate  (cytosol)
   Genes: WP_090512812.1

4. 5 dehydro 4 deoxyglucarate aldolase (GLCRAL_1), EC 4.1.2.20
   5 Dehydro 4 deoxy D glucarate => Pyruvate + 2 Hydroxy 3 oxopropanoate  (cytosol)

5. 2 hydroxy 3 oxopropionate reductase  NAD (HOXPRx), EC 1.1.1, 1.1.1.60
   (R)-Glycerate + NAD+ <=> H+ + NADH + 2 Hydroxy 3 oxopropanoate  (cytosol)
   Genes: WP_090512182.1

6. Glucarate dehydratase (GLCRD_1), EC 4.2.1.40
   D-Glucarate => H2O + 5 Dehydro 4 deoxy D glucarate  (cytosol)
   Genes: WP_090512818.1

Genes: WP_090510815.1, WP_090511452.1, WP_090512812.1, WP_090512818.1, WP_090512182.1